L-glutamate biosynthesis via GLT pathway in Apostasia shenzhenica

Class: Amino-acid biosynthesis. Proteins placed by automatic annotation (unreviewed entries).

Sub-pathway: L-glutamate from 2-oxoglutarate and L-glutamine (NAD(+) route)
Step 1 of 1: glutamate synthase (NADH) (EC 1.4.1.14). Genes: GLT1 (AXF42_Ash002994, A0A2I0A7X3)
  2 L-glutamate + NAD(+) = L-glutamine + 2-oxoglutarate + NADH + H(+) [RHEA:13753]
